Pathway: Exopolysaccharide biosynthesis - Vibrio scophthalmi
KEGG pathway vsc00543
Organism: Vibrio scophthalmi (Prokaryotes > Bacteria > other Gammaproteobacteria > Vibrio)
Derived from the reference map by orthology, which does not show that the pathway is active here.
Class: Metabolism > Glycan biosynthesis and metabolism

[Genes]
  VSVS12_04126: UDP-glucose:undecaprenyl-phosphate glucose-1-phosphate transferase [K03606; EC 2.7.8.31]
  cysE (VSVS12_00422): Serine O-acetyltransferase [K00640; EC 2.3.1.30]
